A KEGG organism pathway
Organism: Sulfuricurvum kujiense (Prokaryotes > Bacteria > Campylobacterota > Sulfuricurvum)
Derived from the reference map by orthology, which does not show that the pathway is active here.
Only part of this genome's gene assignments is listed here.

Genes
- Sulku_0337: polyribonucleotide nucleotidyltransferase [K00962; EC 2.7.7.8]
- Sulku_2547: crossover junction endodeoxyribonuclease RuvC [K01159; EC 3.1.21.10]
- Sulku_2183: primary replicative DNA helicase [K02314; EC 5.6.2.3]
- Sulku_2686: DnaB domain protein helicase domain protein [K02314; EC 5.6.2.3]
- Sulku_2814: DnaB domain protein helicase domain protein [K02314; EC 5.6.2.3]
- Sulku_0079: DNA primase [K02316; EC 2.7.7.101]
- Sulku_0921: DNA polymerase III, alpha subunit [K02337; EC 2.7.7.7]
- Sulku_0002: DNA polymerase III, beta subunit [K02338; EC 2.7.7.7]
- Sulku_0674: DNA polymerase III delta [K02340; EC 2.7.7.7]
- Sulku_0604: putative DNA polymerase III delta prime subunit HolB [K02341; EC 2.7.7.7]
- Sulku_0367: Exonuclease RNase T and DNA polymerase III [K02342; EC 2.7.7.7]
- Sulku_1195: Exonuclease RNase T and DNA polymerase III [K02342; EC 2.7.7.7]
- Sulku_1829: Exonuclease RNase T and DNA polymerase III [K02342; EC 2.7.7.7]
- Sulku_2688: Exonuclease RNase T and DNA polymerase III [K02342; EC 2.7.7.7]
- Sulku_0544: DNA polymerase III, tau subunit [K02343; EC 2.7.7.7]
- Sulku_1209: SMC domain protein [K03546]
- Sulku_1210: metallophosphoesterase [K03547]
- Sulku_1986: Holliday junction DNA helicase subunit RuvB [K03551; EC 5.6.2.4]
- Sulku_2200: AAA ATPase [K03581; EC 3.1.11.5]
- Sulku_0317: ATP-dependent DNA helicase RecG [K03655; EC 5.6.2.4]
- Sulku_0508: UvrD/REP helicase [K03657; EC 5.6.2.4]
- Sulku_0714: UvrD/REP helicase [K03657; EC 5.6.2.4]
- Sulku_2186: primosomal protein N' [K04066; EC 5.6.2.4]
- Sulku_0346: AAA ATPase [K15255; EC 5.6.2.3]

This pathway is Homologous recombination - Sulfuricurvum kujiense.
KEGG pathway sku03440
Class: Genetic Information Processing > Replication and repair
